A KEGG organism pathway
Organism: Methylobacterium phyllosphaerae (Prokaryotes > Bacteria > Alphaproteobacteria > Methylobacterium)
The steps and any description are KEGG's general ones. This genome's genes are matched to them by orthology.

Reaction sequence 1 (genes listed for only part of it):
Step 1: L-Aspartate => 4-Phospho-L-aspartate. ATP + L-Aspartate <=> ADP + 4-Phospho-L-aspartate (R00480, EC 2.7.2.4). Catalysed by aspartate kinase: MCBMB27_05119.
Step 2: 4-Phospho-L-aspartate => L-Aspartate 4-semialdehyde. L-Aspartate 4-semialdehyde + Orthophosphate + NADP+ <=> 4-Phospho-L-aspartate + NADPH + H+ (R02291, EC 1.2.1.11). Catalysed by aspartate-semialdehyde dehydrogenase: MCBMB27_05105.
Step 3: L-Aspartate 4-semialdehyde <=> L-Homoserine. L-Homoserine + NAD+ <=> L-Aspartate 4-semialdehyde + NADH + H+ (R01773, EC 1.1.1.3). Catalysed by homoserine dehydrogenase: MCBMB27_02360. Alternatively: L-Homoserine + NADP+ <=> L-Aspartate 4-semialdehyde + NADPH + H+ (R01775, EC 1.1.1.3). Catalysed by homoserine dehydrogenase: MCBMB27_02360.
Step 4: L-Homoserine <=> O-Succinyl-L-homoserine. Succinyl-CoA + L-Homoserine <=> CoA + O-Succinyl-L-homoserine (R01777, EC 2.3.1.46). Catalysed by homoserine O-acetyltransferase/O-succinyltransferase: MCBMB27_01501, MCBMB27_04806, MCBMB27_05434.
Step 5: O-Succinyl-L-homoserine => L-Cystathionine. O-Succinyl-L-homoserine + L-Cysteine <=> L-Cystathionine + Succinate (R03260, EC 2.5.1.48). Catalysed by cystathionine gamma-synthase: MCBMB27_03929, MCBMB27_04540.
Step 6: From the product of step 3: L-Homoserine => O-Phospho-L-homoserine. Reaction R01771. No gene is listed for this step.
Step 7: O-Phospho-L-homoserine => L-Cystathionine. Reaction R13363. No gene is listed for this step.
Step 8: L-Cystathionine => L-Homocysteine. L-Cystathionine + H2O <=> L-Homocysteine + Ammonia + Pyruvate (R01286, EC 4.4.1.13). Catalysed by cysteine-S-conjugate beta-lyase: MCBMB27_01772.
Step 9: L-Homocysteine => L-Methionine. 5-Methyltetrahydrofolate + L-Homocysteine <=> Tetrahydrofolate + L-Methionine (R00946, EC 2.1.1.13). Catalysed by 5-methyltetrahydrofolate--homocysteine methyltransferase: MCBMB27_01726.

Reaction sequence 2:
Step 1: L-Serine <=> O-Acetyl-L-serine. L-Serine + Acetyl-CoA <=> O-Acetyl-L-serine + CoA (R00586, EC 2.3.1.30). Catalysed by serine O-acetyltransferase: MCBMB27_01057, MCBMB27_03256, MCBMB27_04778, MCBMB27_04779.
Step 2: O-Acetyl-L-serine + Hydrogen sulfide => L-Cysteine. O-Acetyl-L-serine + Hydrogen sulfide <=> L-Cysteine + Acetate (R00897, EC 2.5.1.47). Catalysed by cysteine synthase: MCBMB27_00691, MCBMB27_02853.

Reaction sequence 3 (genes listed for only part of it):
Step 1: L-Methionine => S-Adenosyl-L-methionine. Orthophosphate + Diphosphate + S-Adenosyl-L-methionine <=> ATP + L-Methionine + H2O (R00177, EC 2.5.1.6). Catalysed by S-adenosylmethionine synthetase: MCBMB27_04001.
Step 2: S-Adenosyl-L-methionine => S-Adenosyl-L-homocysteine. Reaction R04858. No gene is listed for this step.
Step 3: S-Adenosyl-L-homocysteine => L-Homocysteine. S-Adenosyl-L-homocysteine + H2O <=> Adenosine + L-Homocysteine (R00192, EC 3.13.2.1). Catalysed by adenosylhomocysteinase: MCBMB27_00334.
Step 4: L-Serine + L-Homocysteine => L-Cystathionine. Reaction R01290. No gene is listed for this step.

Further reactions:
  5'-Methylthioadenosine => S-Methyl-5-thio-D-ribose 1-phosphate. 5'-Methylthioadenosine + Orthophosphate <=> Adenine + S-Methyl-5-thio-D-ribose 1-phosphate (R01402, EC 2.4.2.28). Catalysed by 5'-methylthioadenosine phosphorylase: MCBMB27_05646; purine-nucleoside/S-methyl-5'-thioadenosine phosphorylase / adenosine deaminase: MCBMB27_04710.
  S-Methyl-5-thio-D-ribose 1-phosphate <=> S-Methyl-5-thio-D-ribulose 1-phosphate (R04420, EC 5.3.1.23). Catalysed by methylthioribose-1-phosphate isomerase: MCBMB27_03680.
  4-Methylthio-2-oxobutanoic acid => L-Methionine. 4-Methylthio-2-oxobutanoic acid + L-Glutamate <=> L-Methionine + 2-Oxoglutarate (R07396, EC 2.6.1.57). Catalysed by aromatic-amino-acid transaminase: MCBMB27_02894.
  Methanethiol => L-Methionine. O-Acetyl-L-homoserine + Methanethiol <=> L-Methionine + Acetate (R00651, EC 2.5.1.49). Catalysed by O-acetylhomoserine (thiol)-lyase: MCBMB27_00282, MCBMB27_04971.
  L-Homoserine => O-Acetyl-L-homoserine. Acetyl-CoA + L-Homoserine <=> CoA + O-Acetyl-L-homoserine (R01776, EC 2.3.1.31). Catalysed by homoserine O-acetyltransferase/O-succinyltransferase: MCBMB27_01501, MCBMB27_04806, MCBMB27_05434.
  O-Acetyl-L-homoserine => L-Homocysteine. O-Acetyl-L-homoserine + Hydrogen sulfide <=> L-Homocysteine + Acetate (R01287, EC 2.5.1.49). Catalysed by O-acetylhomoserine (thiol)-lyase: MCBMB27_00282, MCBMB27_04971.
  O-Acetyl-L-homoserine => L-Homocysteine. O-Acetyl-L-homoserine + Thiosulfate + Thioredoxin + H+ <=> L-Homocysteine + Sulfite + Thioredoxin disulfide + Acetate (R02026). Catalysed by cystathionine gamma-synthase: MCBMB27_03929, MCBMB27_04540; O-acetylhomoserine (thiol)-lyase: MCBMB27_00282, MCBMB27_04971.
  O-Acetyl-L-homoserine => L-Cystathionine. O-Acetyl-L-homoserine + L-Cysteine <=> L-Cystathionine + Acetate (R03217, EC 2.5.1.48). Catalysed by cystathionine gamma-synthase: MCBMB27_03929, MCBMB27_04540.
  O-Succinyl-L-homoserine => 2-Oxobutanoate. O-Succinyl-L-homoserine + H2O <=> 2-Oxobutanoate + Succinate + Ammonia (R00999, EC 2.5.1.48). Catalysed by cystathionine gamma-synthase: MCBMB27_03929, MCBMB27_04540.
  2-Oxobutanoate <=> (S)-2-Aminobutanoate. (S)-2-Aminobutanoate + 2-Oxoglutarate <=> 2-Oxobutanoate + L-Glutamate (R10991, EC 2.6.1.42). Catalysed by branched-chain amino acid aminotransferase: MCBMB27_04885.
  (S)-2-Aminobutanoate => gamma-L-Glutamyl-L-2-aminobutyrate. ATP + L-Glutamate + (S)-2-Aminobutanoate <=> ADP + Orthophosphate + gamma-L-Glutamyl-L-2-aminobutyrate (R10993, EC 6.3.2.2). Catalysed by glutamate---cysteine ligase: MCBMB27_04685.
  O-Succinyl-L-homoserine => L-Homocysteine. O-Succinyl-L-homoserine + Hydrogen sulfide <=> L-Homocysteine + Succinate (R01288, EC 2.5.1.48). Catalysed by cystathionine gamma-synthase: MCBMB27_03929, MCBMB27_04540.
  L-Cysteine <=> Pyruvate. L-Cysteine + H2O <=> Hydrogen sulfide + Pyruvate + Ammonia (R00782, EC 4.4.1.13). Catalysed by cysteine-S-conjugate beta-lyase: MCBMB27_01772.
  Mercaptopyruvate => Pyruvate. Mercaptopyruvate + Thioredoxin <=> Hydrogen sulfide + Pyruvate + Thioredoxin disulfide (R03105, EC 2.8.1.2). Catalysed by thiosulfate/3-mercaptopyruvate sulfurtransferase: MCBMB27_03279.
  L-Cystine => Thiocysteine. L-Cystine + H2O <=> Pyruvate + Ammonia + Thiocysteine (R02408, EC 4.4.1.13). Catalysed by cysteine-S-conjugate beta-lyase: MCBMB27_01772.
  L-Serine => Dehydroalanine. L-Serine <=> Dehydroalanine + H2O (R00590, EC 4.3.1.17). Catalysed by L-serine dehydratase: MCBMB27_03976.
  O-Phospho-L-serine <=> 3-Phosphonooxypyruvate. O-Phospho-L-serine + 2-Oxoglutarate <=> 3-Phosphonooxypyruvate + L-Glutamate (R04173, EC 2.6.1.52). Catalysed by phosphoserine aminotransferase: MCBMB27_03108.
  3-Phosphonooxypyruvate <=> 3-Phospho-D-glycerate. 3-Phospho-D-glycerate + NAD+ <=> 3-Phosphonooxypyruvate + NADH + H+ (R01513, EC 1.1.1.95). Catalysed by D-3-phosphoglycerate dehydrogenase / 2-oxoglutarate reductase: MCBMB27_01054, MCBMB27_01119, MCBMB27_02064, MCBMB27_02895, MCBMB27_03926.
  O-Phospho-L-serine => L-Cysteine. O-Phospho-L-serine + Hydrogen sulfide <=> L-Cysteine + Orthophosphate (R07274, EC 2.5.1.47). Catalysed by cysteine synthase: MCBMB27_00691, MCBMB27_02853.
  1-Aminocyclopropane-1-carboxylate => 2-Oxobutanoate. 1-Aminocyclopropane-1-carboxylate + H2O <=> 2-Oxobutanoate + Ammonia (R00997, EC 3.5.99.7). Catalysed by 1-aminocyclopropane-1-carboxylate deaminase: MCBMB27_01164.
  (S)-3-Sulfolactate <=> 3-Sulfopyruvate. (S)-3-Sulfolactate + NAD+ <=> 3-Sulfopyruvate + NADH + H+ (R05693, EC 1.1.1.310). Catalysed by (S)-sulfolactate dehydrogenase: MCBMB27_03728.
  (2R)-3-Sulfolactate <=> 3-Sulfopyruvate. (2R)-3-Sulfolactate + NAD+ <=> 3-Sulfopyruvate + NADH + H+ (R07136, EC 1.1.1.37). Catalysed by malate dehydrogenase: MCBMB27_00514.

Other genes on the map:
  MCBMB27_01416: aspartate aminotransferase

The pathway described above: Cysteine and methionine metabolism - Methylobacterium phyllosphaerae
KEGG pathway mphy00270
Class: Metabolism > Amino acid metabolism

Modules complete in this genome:
  Cysteine biosynthesis, serine => cysteine (M00021)
  Methionine biosynthesis, aspartate => homoserine => methionine (M00017)
